Organism: Glycine max
Source: MapMan bin assignment (MapMan store resource 533)

Genes assigned to this bin (14):
- LOC100782076 (receptor-like protein kinase HSL1)
- LOC100782466 (receptor-like protein kinase HSL1)
- LOC100785907 (receptor-like protein kinase 5)
- LOC100789972 (receptor-like protein kinase HSL1)
- LOC100790817 (receptor-like protein kinase HSL1)
- LOC100795047 (LRR receptor-like serine/threonine-protein kinase RPK2)
- LOC100798963 (receptor-like protein kinase HSL1)
- LOC100802574 (LRR receptor-like serine/threonine-protein kinase RPK2)
- LOC100803058 (LRR receptor-like serine/threonine-protein kinase RPK2)
- LOC100803891 (LRR receptor-like serine/threonine-protein kinase RPK2)
- LOC100813894 (receptor-like protein kinase HSL1)
- LOC100819744 (receptor-like protein kinase 5)
- LOC100819882 (LRR receptor-like serine/threonine-protein kinase RPK2)
- LOC100820277 (receptor-like protein kinase 5)

MapMan bin: Protein modification > phosphorylation > TKL protein kinase superfamily > protein kinase (LRR-XV)
Identifier: 18.4.1.15
Parent bin: Protein modification > phosphorylation > TKL protein kinase superfamily
